Na+-translocating Fd:NADH oxidoreductase in Pelosinus fermentans JBW45

Genome GCF_000271665.2 (Negativicutes); 6 of 6 orthologous groups present.

- RnfA, Na+-translocating ferredoxin:NAD+ oxidoreductase RNF, RnfA subunit (COG4657; EC 7.2.1.2): JBW_RS08595 (WP_007936191.1, 193 aa)
- RnfB, Na+-translocating ferredoxin:NAD+ oxidoreductase RNF, RnfB subunit (COG2878; EC 7.2.1.2): JBW_RS08600 (WP_007959476.1, 290 aa)
- RnfC, Na+-translocating ferredoxin:NAD+ oxidoreductase  RNF, RnfC subunit (COG4656; EC 7.2.1.2): JBW_RS08575 (WP_007959480.1, 440 aa), JBW_RS16290 (WP_007958395.1, 443 aa)
- RnfD, Na+-translocating ferredoxin:NAD+ oxidoreductase  RNF, RnfD subunit (COG4658; EC 7.2.1.2): JBW_RS08580 (WP_007959479.1, 329 aa)
- RnfE, Na+-translocating ferredoxin:NAD+ oxidoreductase  RNF, RnfE subunit (COG4660; EC 7.2.1.2): JBW_RS08590 (WP_007959477.1, 209 aa)
- RnfG, Na+-translocating ferredoxin:NAD+ oxidoreductase RNF, RnfG subunit (COG4659; EC 7.2.1.2): JBW_RS08585 (WP_007959478.1, 188 aa)
